Organism: Arabidopsis thaliana
Source: PlantRegMap
Method: promoter scan with the factor's binding motif, no further support

Genes with the motif in their promoter (356):
ABCG31, ABS2, ACA5, AGK2, AGO2, AO1, APD2, ARFB1C, ASG1, AT1G01450, AT1G02290, AT1G02420, AT1G05980, AT1G06265, AT1G06923, AT1G07200, AT1G09421, AT1G11320, AT1G13360, AT1G13850, AT1G14340, AT1G14910, AT1G16080, AT1G16635, AT1G16640,
AT1G16840, AT1G18910, AT1G18940, AT1G20240, AT1G23160, AT1G26400, AT1G27350, AT1G30473, AT1G31080, AT1G32010, AT1G32730, AT1G32920, AT1G33490, AT1G33500, AT1G35660, AT1G36580, AT1G36730, AT1G36732, AT1G37000, AT1G41820, AT1G45242, AT1G45403, AT1G47660, AT1G48700, AT1G48720,
AT1G49940, AT1G50220, AT1G50659, AT1G50740, AT1G51320, AT1G51340, AT1G55530, AT1G56165, AT1G59725, AT1G59860, AT1G60783, AT1G61460, AT1G61470, AT1G62510, AT1G62950, AT1G66300, AT1G66500, AT1G66510, AT1G67000, AT1G67270, AT1G67328, AT1G69000, AT1G69250, AT1G69660, AT1G73240,
AT1G73750, AT1G75980, AT1G76840, AT1G78400, AT2G01600, AT2G02795, AT2G03565, AT2G05645, AT2G06000, AT2G12557, AT2G15292, AT2G17020, AT2G17030, AT2G17036, AT2G18780, AT2G21810, AT2G23110, AT2G23834, AT2G23910, AT2G24513, AT2G24680, AT2G25950, AT2G26860, AT2G26970, AT2G27580,
AT2G29360, AT2G30000, AT2G30630, AT2G32140, AT2G32160, AT2G32820, AT2G34370, AT2G36940, AT2G37800, AT2G42365, AT2G43018, AT2G43160, AT2G44130, AT2G47200, AT2G47210, AT3G02690, AT3G02860, AT3G05975, AT3G10250, AT3G13680, AT3G14981, AT3G18190, AT3G18779, AT3G18900, AT3G19520,
AT3G22040, AT3G24330, AT3G25750, AT3G26115, AT3G26130, AT3G26450, AT3G26510, AT3G26855, AT3G26860, AT3G32410, AT3G42155, AT3G43420, AT3G44430, AT3G45242, AT3G45851, AT3G46360, AT3G46390, AT3G50845, AT3G55795, AT3G55900, AT3G55910, AT3G57958, AT3G58193, AT3G60540, AT3G60710,
AT3G61340, AT3G61389, AT3G61898, AT3G63340, AT4G00280, AT4G01020, AT4G02480, AT4G03115, AT4G03120, AT4G05270, AT4G09300, AT4G14300, AT4G16008, AT4G16015, AT4G16460, AT4G18400, AT4G20030, AT4G21705, AT4G22740, AT4G23680, AT4G23885, AT4G25890, AT4G27380, AT4G27652, AT4G32590,
AT4G35025, AT4G38290, AT4G39520, AT4G39925, AT5G01350, AT5G01460, AT5G02170, AT5G02385, AT5G02430, AT5G03560, AT5G03610, AT5G03705, AT5G03710, AT5G03930, AT5G03980, AT5G03990, AT5G05710, AT5G09910, AT5G10320, AT5G10880, AT5G11250, AT5G12090, AT5G13130, AT5G13410, AT5G13760,
AT5G14020, AT5G14820, AT5G15400, AT5G16160, AT5G16810, AT5G17410, AT5G18340, AT5G19480, AT5G20820, AT5G22390, AT5G23155, AT5G23480, AT5G25280, AT5G25440, AT5G25450, AT5G28560, AT5G28920, AT5G32440, AT5G34882, AT5G36230, AT5G37400, AT5G38190, AT5G39024, AT5G40340, AT5G46170,
AT5G46450, AT5G47420, AT5G47830, AT5G48480, AT5G48490, AT5G51055, AT5G52190, AT5G53440, AT5G53680, AT5G53720, AT5G54560, AT5G56570, AT5G56920, AT5G59610, AT5G60963, AT5G61820, AT5G61880, AT5G62200, AT5G62730, AtCDC48B, ATCSLB05, ATERDJ3A, ATS9, BGAL9, BGLU10,
BOB1, BTI2, CDC48, CLPB4, CM2, CNGC13, COPT6, cpHsc70-2, Cpn60beta2, Cpn60beta3, CSN5B, CUL2, CXXS2, CYCB2;2, CYP71B34, CYP735A1, CYP96A11, D2HGDH, DDI1, DRG1, DRT111, ECA4, EMB1241, ER-ANT1, EXO70H4,
FBA6, FLA1, FRS3, GC1, GLB1, GRIK1, HPA1, HSD3, HSF A4A, HSP81-2, IKU2, KCO3, KCS13, LAC5, LOS2, LUL2, LWD2, MAP3KA, MC6, MIR166b, MIR850, MORF1, MSH1, NAC069, NADP-ME1,
NERD, NF-YC2, NIMIN-3, PAO2, PAP19, PARC6, PARG2, PERK14, PHB6, Phox2, PIS2, PP2C52, PRPS20, PSK6, PUX5, RABB1a, RABE1b, RALFL10, RANBP1, RBL13, RLK902, ROC1, ROF1, ROPGEF9, RPB5E,
RPS6, RTFL11, RTL3, SAUR28, SCPL12, SCRL1, SK14, SK18, SK19, SKIP4, SLP3, SNRK2.3, SOL1, SOT7, SPP, SYN1, TCTP, TIL2, TLP8, TOC75-IV, TPX1, TSK, UBC11, UCNL, UGE2,
UGT73B2, VIIIB, VIM1, WEB1, XRCC3, ZAT7

Regulon: AT-HSFB2B targets
Transcription factor gene: AT4G11660
Family: HSF
Product: winged-helix DNA-binding transcription factor family protein
